Organism: Pedobacter miscanthi. Proteins placed by automatic annotation (unreviewed entries).

Sub-pathway: 5-aminolevulinate from L-glutamyl-tRNA(Glu)
Step 1 of 2: glutamyl-tRNA reductase (EC 1.2.1.70). Genes: hemA (DRW42_21490, A0A366KNX2)
  (S)-4-amino-5-oxopentanoate + tRNA(Glu) + NADP(+) = L-glutamyl-tRNA(Glu) + NADPH + H(+) [RHEA:12344]
Step 2 of 2: glutamate-1-semialdehyde 2,1-aminomutase (EC 5.4.3.8). Genes: hemL (DRW42_21510, A0A366KPB6)
  (S)-4-amino-5-oxopentanoate = 5-aminolevulinate [RHEA:14265]

Sub-pathway: coproporphyrinogen-III from 5-aminolevulinate
Step 1 of 4: porphobilinogen synthase (EC 4.2.1.24). Genes: DRW42_21505 (A0A366KQC6)
  2 5-aminolevulinate = porphobilinogen + 2 H2O + H(+) [RHEA:24064]
Step 4 of 4: uroporphyrinogen decarboxylase (EC 4.1.1.37). Genes: hemE (DRW42_21530, A0A366KQH0)
  uroporphyrinogen III + 4 H(+) = coproporphyrinogen III + 4 CO2 [RHEA:19865]

Sub-pathway: protoporphyrin-IX from protoporphyrinogen-IX
Step 1 of 1. Genes: DRW42_21545 (A0A366KNW0)
  protoporphyrinogen IX + 3 A = protoporphyrin IX + 3 AH2 [RHEA:62000]

Pathway: protoporphyrin-IX biosynthesis (porphyrin-containing compound metabolism) in Pedobacter miscanthi.
